# Neuroactive ligand-receptor interaction - Magallana gigas (Pacific oyster)
KEGG pathway crg04080
Organism: Magallana gigas (Pacific oyster) (Eukaryotes > Animals > other Protostomes > Mollusks)
Genes are placed on KEGG's reference pathway by orthology. The organism may not use every step.
Class: Environmental Information Processing > Signaling molecules and interaction

## Interactions and regulation (reference wiring, genes placed by orthology)
  Key: -> activation, -| inhibition, => induced expression, =| repressed expression, --- binding, -+- dissociation, ..> indirect effect, -/- lost interaction, ... state change.
  Acetylcholine -> 105322711 [CHRM3] group (105322711 [CHRM3], 105327246 [CHRM3], 105339808 [CHRM3], 105327874 [CHRMN], 105343897 [CHRMN], 136270324 [CHRMN], 136275325 [CHRMN])
  L-Adrenaline/L-Noradrenaline -> 105326628 [ADRA1A] group (105326628 [ADRA1A], 105334297 [ADRA1B], 105348775 [ADRA1B], 105329972 [ADRA2A], 105332775 [ADRA2A], 105338949 [ADRA2A], 109617690 [ADRA2A], 117681845 [ADRA2A], 117682859 [ADRA2A], 117691380 [ADRA2A], 105340840 [ADRA2B], 105333828 [ADRA2C], 105318459 [ADRB1], 105344757 [ADRB1], 105327051 [ADRB2], 105336903 [ADRB2])
  Dopamine -> 105333552 [DRD1] group (105333552 [DRD1], 105317789 [DRD2], 105325027 [DRD2], 105330687 [DRD2], 105333934 [DRD2], 105329434 [DRD1N], 105342902 [DRD1N])
  117684693 [PRSS1_2_3] group (117684693 [PRSS1_2_3], 105337626 [F2], 105318918 [PLG], 105324128 [PLG], 105328831 [PLG], 105334358 [PLG], 105334384 [PLG], 105342568 [PLG], 105343550 [PLG], 136269915 [PLG]) -> 117684942 [F2RL1]/136270303 [F2RL1]
  105333389 [AVP] -> 105329980 [AVPR1A]/105332466 [AVPR1A]
  Calcitonin -> 105327387 [CALCR] group (105327387 [CALCR], 105329632 [CALCR], 105338979 [CALCR], 105338980 [CALCR], 105339414 [CALCR], 105339589 [CALCR], 105347864 [CALCR], 117684153 [CALCR], 136269988 [CALCR], 136270198 [CALCR], 105320473 [CALCRL], 105324156 [CALCRL], 105329080 [CALCRL], 105336749 [CALCRL], 105346541 [CALCRL], 105347503 [CALCRL])
  N-Acetylaspartylglutamate -> 105333721 [GRIN1] group (105333721 [GRIN1], 105322565 [GRIN2B], 105347230 [GRIN2B], 105318495 [GRIN3A], 105318494 [GRIN3B])
  4-Aminobutanoate -> 105336255 [GABRA] group (105336255 [GABRA], 105344233 [GABRA], 136269595 [GABRA], 105344218 [GABRB], 105345598 [GABRB], 117692594 [GABRB], 105318609 [GABRE], 105334588 [GABRG], 105339027 [GABRG])
  Acetylcholine -> 105349039 [CHRNA1] group (105349039 [CHRNA1], 105349041 [CHRNA1], 105325268 [CHRNA3], 105325270 [CHRNA3], 105331704 [CHRNA3], 105332444 [CHRNA3], 105338319 [CHRNA3], 105343337 [CHRNA3], 105345068 [CHRNA3], 105345684 [CHRNA3], 117681065 [CHRNA3], 117681617 [CHRNA3], 117681618 [CHRNA3], 136272768 [CHRNA3], 105319728 [CHRNA5], 105332996 [CHRNA5], 105343576 [CHRNA5], 117693106 [CHRNA5], 136270152 [CHRNA5], 136270248 [CHRNA5], 105317976 [CHRNA6], 105319925 [CHRNA6], 105321253 [CHRNA6], 105325142 [CHRNA6], 105326500 [CHRNA6], 105327932 [CHRNA6], 105330350 [CHRNA6], 105330469 [CHRNA6], 105330632 [CHRNA6], 105331790 [CHRNA6], 105335979 [CHRNA6], 105335980 [CHRNA6], 105336743 [CHRNA6], 105341461 [CHRNA6], 105341463 [CHRNA6], 105341466 [CHRNA6], 105341467 [CHRNA6], 105341481 [CHRNA6], 105343307 [CHRNA6], 105343340 [CHRNA6], 105344716 [CHRNA6], 109620758 [CHRNA6], 117680433 [CHRNA6], 117686736 [CHRNA6], 117687129 [CHRNA6], 117690069 [CHRNA6], 117690417 [CHRNA6], 117693107 [CHRNA6], 136269486 [CHRNA6], 136270685 [CHRNA6], 136270898 [CHRNA6], 136271066 [CHRNA6], 136273428 [CHRNA6], 136274007 [CHRNA6], 136274411 [CHRNA6], 136275334 [CHRNA6], 136275450 [CHRNA6], 136275847 [CHRNA6], 105318766 [CHRNA7], 105321010 [CHRNA7], 105323820 [CHRNA7], 105334519 [CHRNA7], 105335761 [CHRNA7], 105335768 [CHRNA7], 105336762 [CHRNA7], 105337396 [CHRNA7], 105339026 [CHRNA7], 117680778 [CHRNA7], 117683156 [CHRNA7], 117683432 [CHRNA7], 117692512 [CHRNA7], 136272478 [CHRNA7], 136274288 [CHRNA7], 136275515 [CHRNA7], 105322234 [CHRNA9], 105323787 [CHRNA9], 105323976 [CHRNA9], 105341057 [CHRNA9], 109618269 [CHRNA9], 117686737 [CHRNA9], 117691908 [CHRNA9], 105319675 [CHRNA10], 105323054 [CHRNA10], 105330292 [CHRNA10], 105335132 [CHRNA10], 105341465 [CHRNA10], 105341482 [CHRNA10], 105343037 [CHRNA10], 109619349 [CHRNA10], 105339065 [CHRNB1], 105318760 [CHRNB3], 105336781 [CHRNB3], 105340911 [CHRNB3], 105341462 [CHRNB3], 105345073 [CHRNB3], 109618002 [CHRNB3], 109620328 [CHRNB3], 117690075 [CHRNB3], 117693167 [CHRNB3], 136272516 [CHRNB3], 105335978 [CHRND], 105336856 [CHRND], 105338928 [CHRND], 105339507 [CHRNE])
  Serotonin -> 105341884 [HTR1] group (105341884 [HTR1], 105344141 [HTR1], 105344191 [HTR1], 105348009 [HTR1], 105322323 [HTR4], 105326021 [HTR4], 105328996 [HTR4], 105328997 [HTR4], 105330597 [HTR4], 105340342 [HTR4], 105342282 [HTR4], 117690084 [HTR4], 105345175 [HTR7])
  Histamine -> 105336411 [HRH1] group (105336411 [HRH1], 105318423 [HRH2], 105323681 [HRH2], 105340859 [HRH3], 117681134 [HRH3], 117681135 [HRH3], 117692554 [HRH3])
  Tyramine/Tryptamine/Octopamine -> 105323130 [TAAR]/105330175 [TAAR]/105342885 [TAAR]
  ATP/UTP/ADP -> 105318736 [P2RX4]
  L-Glutamate -> 105326127 [GRIA2] group (105326127 [GRIA2], 105331118 [GRIA2], 105331119 [GRIA2], 105336269 [GRIA2], 105327395 [GRIA3], 105333721 [GRIN1], 105322565 [GRIN2B], 105347230 [GRIN2B], 105318495 [GRIN3A], 105318494 [GRIN3B])
  L-Aspartate -> 105326127 [GRIA2] group
  L-Cysteate -> 105326127 [GRIA2] group
  L-Homocysteic acid -> 105326127 [GRIA2] group
  105342823 [PYY] -> 109618332 [NPY1R] group (109618332 [NPY1R], 105317882 [NPY2R], 117690476 [NPY2R], 136276504 [NPY2R], 105335789 [NPY4R], 105337375 [NPY4R], 136270035 [NPY4R], 136274728 [NPY4R], 105319928 [GPR83], 105326089 [GPR83], 105342094 [GPR83], 105344278 [GPR83], 105346611 [GPR83])
  Melatonin -> 105320719 [MTNR1A] group (105320719 [MTNR1A], 105335271 [MTNR1A], 105346980 [MTNR1A], 117684310 [MTNR1A], 117693076 [MTNR1A], 136269849 [MTNR1A], 136271527 [MTNR1A])
  1-Acyl-sn-glycerol 3-phosphate -> 105339824 [LPAR2]
  Glycine -> 105327474 [GLRA1] group (105327474 [GLRA1], 105331127 [GLRA1], 105319845 [GLRA2], 105322308 [GLRA2], 105334668 [GLRA2], 105334669 [GLRA2], 105336202 [GLRA2], 105342699 [GLRA2], 105345459 [GLRA2], 117681059 [GLRA2], 117683115 [GLRA2], 105321811 [GLRA3], 105322309 [GLRA3], 105327475 [GLRA3], 105331126 [GLRA3], 105334671 [GLRA3], 105335577 [GLRA3], 105343614 [GLRA3])
  beta-Alanine -> 105327474 [GLRA1] group
  Taurine -> 105327474 [GLRA1] group
  Bombesin -> 105321148 [NMBR]/105322059 [NMBR]/105345060 [BRS3]
  Morphine -> 105331392 [OPRL1]/105340658 [OPRL1]/105342154 [OPRL1]
  Endomorphin-1/Endomorphin-2 -> 105331392 [OPRL1]/105340658 [OPRL1]/105342154 [OPRL1]
  Prostaglandin E2 -> 105317370 [PTGER4] group (105317370 [PTGER4], 105320129 [PTGER4], 105320130 [PTGER4], 105320131 [PTGER4], 105320228 [PTGER4], 105321048 [PTGER4], 105321049 [PTGER4], 105323502 [PTGER4], 105323519 [PTGER4], 105324426 [PTGER4], 105336330 [PTGER4], 105338783 [PTGER4], 105339657 [PTGER4], 105340910 [PTGER4], 105342767 [PTGER4], 105344807 [PTGER4], 105345486 [PTGER4], 105345487 [PTGER4], 105345490 [PTGER4], 105345968 [PTGER4], 109617611 [PTGER4], 109619502 [PTGER4], 109620519 [PTGER4], 117680732 [PTGER4], 117680736 [PTGER4], 136270045 [PTGER4], 136273386 [PTGER4])
  Sphingosine 1-phosphate/Sphinganine 1-phosphate -> 105325581 [S1PR3]
  L-Glutamate/L-Aspartate/L-Cysteate -> 105324931 [GRM3] group (105324931 [GRM3], 105326827 [GRM5], 105344540 [GRM6], 105334427 [GRM8])
  Triiodothyronine/Thyroxine -> 105339441 [THRB]
  Adenosine -> 105320108 [ADORA2A]/105327938 [ADORA2B]/105330883 [ADORA2B]
  4-Aminobutanoate -> 105329873 [GABBR]/105330246 [GABBR]
  Progesterone -> 105341584 [PGRMC1_2]
  Progesterone -> the complex of 105341584 [PGRMC1_2] + 105323739 [TMEM97]

## Genes
  105317163: neuropeptide FF receptor 1 [K04240]
  105317344: neuropeptide S receptor [K08376]
  105317362: neuropeptide FF receptor 2 [K08375]
  105317370: prostaglandin E receptor 4 [K04261]
  105317389: neuropeptide FF receptor 2 [K08375]
  105317390: neuropeptide FF receptor 2 [K08375]
  105317391: C5a anaphylatoxin chemotactic receptor 1 [K04010]
  105317399: neuropeptide FF receptor 2 [K08375]
  105317467: cholecystokinin A receptor [K04194]
  105317546: cholecystokinin A receptor [K04194]
  105317789: dopamine receptor D2 [K04145]
  105317882: neuropeptide Y receptor type 2 [K04205]
  105317976: nicotinic acetylcholine receptor alpha-6 [K04808]
  105318423: histamine receptor H2 [K04150]
  105318459: adrenergic receptor beta-1 [K04141]
  105318494: glutamate receptor ionotropic, NMDA 3B [K05214]
  105318495: glutamate receptor ionotropic, NMDA 3A [K05213]
  105318595: thyrotropin-releasing hormone receptor [K04282]
  105318609: gamma-aminobutyric acid receptor subunit epsilon [K05185]
  105318736: P2X purinoceptor 4 [K05218]
  105318760: nicotinic acetylcholine receptor beta-3 [K04814]
  105318766: nicotinic acetylcholine receptor alpha-7 [K04809]
  105318918: uncharacterized protein LOC105318918 [K01315; EC 3.4.21.7]
  105319314: hypocretin (orexin) receptor 2 [K04239]
  105319675: nicotinic acetylcholine receptor alpha-10 [K04811]
  105319728: nicotinic acetylcholine receptor alpha-5 [K04807]
  105319837: hypocretin (orexin) receptor 2 [K04239]
  105319845: glycine receptor alpha-2 [K05194]
  105319925: nicotinic acetylcholine receptor alpha-6 [K04808]
  105319928: G protein-coupled receptor 83 [K04210]
  105320108: adenosine receptor A2a [K04266]
  105320129: prostaglandin E receptor 4 [K04261]
  105320130: prostaglandin E receptor 4 [K04261]
  105320131: prostaglandin E receptor 4 [K04261]
  105320228: prostaglandin E receptor 4 [K04261]
  105320473: calcitonin receptor-like [K04577]
  105320567: corticotropin releasing hormone receptor 2 [K04579]
  105320642: KISS1 receptor [K08374]
  105320719: melatonin receptor type 1A [K04285]
  105320808: hypocretin (orexin) receptor 1 [K04238]
  105320993: oxytocin receptor [K04229]
  105320994: oxytocin receptor [K04229]
  105320998: neuropeptide S receptor [K08376]
  105321010: nicotinic acetylcholine receptor alpha-7 [K04809]
  105321048: prostaglandin E receptor 4 [K04261]
  105321049: prostaglandin E receptor 4 [K04261]
  105321148: neuromedin B receptor [K04168]
  105321253: nicotinic acetylcholine receptor alpha-6 [K04808]
  105321606: neuromedin U receptor 1 [K05052]
  105321693: neuropeptide S receptor [K08376]
  105321709: neuropeptide FF receptor 2 [K08375]
  105321714: cholecystokinin A receptor [K04194]
  105321811: glycine receptor alpha-3 [K05195]
  105322059: neuromedin B receptor [K04168]
  105322184: somatostatin receptor 4 [K04220]
  105322234: nicotinic acetylcholine receptor alpha-9 [K04810]
  105322308: glycine receptor alpha-2 [K05194]
  105322309: glycine receptor alpha-3 [K05195]
  105322323: 5-hydroxytryptamine receptor 4 [K04160]
  105322451: cholecystokinin A receptor [K04194]
  105322565: glutamate receptor ionotropic, NMDA 2B [K05210]
  105322711: muscarinic acetylcholine receptor M3 [K04131]
  105323054: nicotinic acetylcholine receptor alpha-10 [K04811]
  105323130: trace amine associated receptor [K05051]
  105323502: prostaglandin E receptor 4 [K04261]
  105323519: prostaglandin E receptor 4 [K04261]
  105323681: histamine receptor H2 [K04150]
  105323739: sigma intracellular receptor 2 [K26171]
  105323787: nicotinic acetylcholine receptor alpha-9 [K04810]
  105323820: nicotinic acetylcholine receptor alpha-7 [K04809]
  105323976: nicotinic acetylcholine receptor alpha-9 [K04810]
  105324128: uncharacterized protein LOC105324128 [K01315; EC 3.4.21.7]
  105324156: calcitonin receptor-like [K04577]
  105324426: prostaglandin E receptor 4 [K04261]
  105324551: neuropeptide FF receptor 2 [K08375]
  105324931: metabotropic glutamate receptor 3 [K04606]
  105325027: dopamine receptor D2 [K04145]
  105325142: nicotinic acetylcholine receptor alpha-6 [K04808]
  105325268: nicotinic acetylcholine receptor alpha-3 [K04805]
  105325270: nicotinic acetylcholine receptor alpha-3 [K04805]
  105325425: neuropeptide FF receptor 2 [K08375]
  105325581: sphingosine 1-phosphate receptor 3 [K04290]
  105326021: 5-hydroxytryptamine receptor 4 [K04160]
  105326036: pyroglutamylated RFamide peptide receptor [K08378]
  105326042: tachykinin receptor 3 [K04224]
  105326089: G protein-coupled receptor 83 [K04210]
  105326127: glutamate receptor 2 [K05198]
  105326156: parathyroid hormone receptor 1 [K04585]
  105326469: hypocretin (orexin) receptor 2 [K04239]
  105326500: nicotinic acetylcholine receptor alpha-6 [K04808]
  105326628: adrenergic receptor alpha-1A [K04135]
  105326827: metabotropic glutamate receptor 5 [K04604]
  105326981: cholecystokinin A receptor [K04194]
  105327051: adrenergic receptor beta-2 [K04142]
  105327199: pyroglutamylated RFamide peptide receptor [K08378]
  105327200: neuropeptide FF receptor 2 [K08375]
  105327246: muscarinic acetylcholine receptor M3 [K04131]
  105327387: calcitonin receptor [K04576]
  105327395: glutamate receptor 3 [K05199]
  105327474: glycine receptor subunit alpha-2 isoform X1 [K05193]
  105327475: glycine receptor alpha-3 [K05195]
  105327592: hypocretin (orexin) receptor 2 [K04239]
  105327594: KISS1 receptor [K08374]
  105327784: cholecystokinin A receptor [K04194]
  105327874: muscarinic acetylcholine receptor [K04134]
  105327932: nicotinic acetylcholine receptor alpha-6 [K04808]
  105327938: adenosine receptor A2b [K04267]
  105328372: neuromedin U receptor 1 [K05052]
  105328831: uncharacterized protein LOC105328831 [K01315; EC 3.4.21.7]
  105328939: neuropeptide FF receptor 2 [K08375]
  105328972: parathyroid hormone receptor 1 [K04585]
  105328996: 5-hydroxytryptamine receptor 4 [K04160]
  105328997: 5-hydroxytryptamine receptor 4 [K04160]
  105329080: calcitonin receptor-like [K04577]
  105329130: hypocretin (orexin) receptor 2 [K04239]
  105329434: dopamine receptor D1-like [K04148]
  105329517: follicle stimulating hormone receptor [K04247]
  105329531: cholecystokinin A receptor [K04194]
  105329632: calcitonin receptor [K04576]
  105329746: neuropeptide FF receptor 2 [K08375]
  105329859: cholecystokinin A receptor [K04194]
  105329873: gamma-aminobutyric acid type B receptor [K04615]
  105329882: tachykinin receptor 1 [K04222]
  105329972: adrenergic receptor alpha-2A [K04138]
  105329980: arginine vasopressin receptor 1A [K04226]
  105330175: trace amine associated receptor [K05051]
  105330246: gamma-aminobutyric acid type B receptor [K04615]
  105330292: nicotinic acetylcholine receptor alpha-10 [K04811]
  105330350: nicotinic acetylcholine receptor alpha-6 [K04808]
  105330360: parathyroid hormone receptor 1 [K04585]
  105330405: gonadotropin-releasing hormone receptor [K04280]
  105330469: nicotinic acetylcholine receptor alpha-6 [K04808]
  105330597: 5-hydroxytryptamine receptor 4 [K04160]
  105330632: nicotinic acetylcholine receptor alpha-6 [K04808]
  105330687: dopamine receptor D2 [K04145]
  105330883: adenosine receptor A2b [K04267]
  105330885: KISS1 receptor [K08374]
  105331118: glutamate receptor 2 [K05198]
  105331119: glutamate receptor 2 [K05198]
  105331126: glycine receptor alpha-3 [K05195]
  105331127: glycine receptor subunit alphaZ1 isoform X1 [K05193]
  105331305: neuropeptide S receptor [K08376]
  105331392: nociceptin receptor [K04216]
  105331608: neuropeptide FF receptor 1 [K04240]
  105331704: nicotinic acetylcholine receptor alpha-3 [K04805]
  105331707: glucagon receptor [K04583]
  105331728: somatostatin receptor 2 [K04218]
  105331790: nicotinic acetylcholine receptor alpha-6 [K04808]
  105332366: cholecystokinin A receptor [K04194]
  105332444: nicotinic acetylcholine receptor alpha-3 [K04805]
  105332466: arginine vasopressin receptor 1A [K04226]
  105332602: cholecystokinin A receptor [K04194]
  105332775: adrenergic receptor alpha-2A [K04138]
  105332976: cholecystokinin A receptor [K04194]
  105332996: nicotinic acetylcholine receptor alpha-5 [K04807]
  105333389: arginine vasopressin [K05242]
  105333540: neuropeptide FF receptor 2 [K08375]
  105333552: dopamine receptor D1 [K04144]
  105333721: glutamate receptor ionotropic, NMDA 1 [K05208]
  105333730: parathyroid hormone receptor 1 [K04585]
  105333828: adrenergic receptor alpha-2C [K04140]
  105333934: dopamine receptor D2 [K04145]
  105334297: adrenergic receptor alpha-1B [K04136]
  105334358: uncharacterized protein LOC105334358 [K01315; EC 3.4.21.7]
  105334384: uncharacterized protein LOC105334384 [K01315; EC 3.4.21.7]
  105334413: galanin receptor 1 [K04230]
  105334427: metabotropic glutamate receptor 8 [K04610]
  105334467: hypocretin (orexin) receptor 2 [K04239]
  105334519: nicotinic acetylcholine receptor alpha-7 [K04809]
  105334555: growth hormone secretagogue receptor [K04284]
  105334588: gamma-aminobutyric acid receptor subunit gamma [K05186]
  105334668: glycine receptor alpha-2 [K05194]
  105334669: glycine receptor alpha-2 [K05194]
  105334671: glycine receptor alpha-3 [K05195]
  105334809: pyroglutamylated RFamide peptide receptor [K08378]
  105334903: galanin receptor 1 [K04230]
  105335132: nicotinic acetylcholine receptor alpha-10 [K04811]
  105335250: neuropeptide S receptor [K08376]
  105335271: melatonin receptor type 1A [K04285]
  105335577: glycine receptor alpha-3 [K05195]
  105335761: nicotinic acetylcholine receptor alpha-7 [K04809]
  105335768: nicotinic acetylcholine receptor alpha-7 [K04809]
  105335789: neuropeptide Y receptor type 4 [K04206]
  105335978: nicotinic acetylcholine receptor delta [K04816]
  105335979: nicotinic acetylcholine receptor alpha-6 [K04808]
  105335980: nicotinic acetylcholine receptor alpha-6 [K04808]
  105336150: corticotropin releasing hormone receptor 2 [K04579]
  105336202: glycine receptor alpha-2 [K05194]
  105336252: neuropeptide FF receptor 1 [K04240]
  105336255: gamma-aminobutyric acid receptor subunit alpha [K05175]
  105336269: glutamate receptor 2 [K05198]
  105336330: prostaglandin E receptor 4 [K04261]
  105336411: histamine receptor H1 [K04149]
  105336620: neuropeptide S receptor [K08376]
  105336743: nicotinic acetylcholine receptor alpha-6 [K04808]
  105336749: calcitonin receptor-like [K04577]
  105336762: nicotinic acetylcholine receptor alpha-7 [K04809]
  105336781: nicotinic acetylcholine receptor beta-3 [K04814]
  105336791: thyrotropin-releasing hormone receptor [K04282]
  105336856: nicotinic acetylcholine receptor delta [K04816]
  105336903: adrenergic receptor beta-2 [K04142]
  105337375: neuropeptide Y receptor type 4 [K04206]
  105337396: nicotinic acetylcholine receptor alpha-7 [K04809]
  105337403: corticotropin releasing hormone receptor 1 [K04578]
  105337626: uncharacterized protein LOC105337626 isoform X1 [K01313; EC 3.4.21.5]
  105337786: neuropeptide FF receptor 2 [K08375]
  105337792: neuropeptide FF receptor 2 [K08375]
  105337871: glycoprotein hormone beta-5 [K25484]
  105338052: pyroglutamylated RFamide peptide receptor [K08378]
  105338060: cholecystokinin A receptor [K04194]
  105338161: neuropeptide FF receptor 2 [K08375]
  105338174: cholecystokinin A receptor [K04194]
  105338319: nicotinic acetylcholine receptor alpha-3 [K04805]
  105338509: gonadotropin-releasing hormone receptor [K04280]
  105338525: somatostatin receptor 5 [K04221]
  105338783: prostaglandin E receptor 4 [K04261]
  105338928: nicotinic acetylcholine receptor delta [K04816]
  105338949: adrenergic receptor alpha-2A [K04138]
  105338979: calcitonin receptor [K04576]
  105338980: calcitonin receptor [K04576]
  105339026: nicotinic acetylcholine receptor alpha-7 [K04809]
  105339027: gamma-aminobutyric acid receptor subunit gamma [K05186]
  105339038: cholecystokinin A receptor [K04194]
  105339065: nicotinic acetylcholine receptor beta-1 [K04812]
  105339131: pyroglutamylated RFamide peptide receptor [K08378]
  105339414: calcitonin receptor [K04576]
  105339415: parathyroid hormone receptor 1 [K04585]
  105339441: thyroid hormone receptor beta-A [K08362]
  105339507: nicotinic acetylcholine receptor epsilon [K04817]
  105339589: calcitonin receptor [K04576]
  105339607: neurotensin receptor 1 [K04211]
  105339657: prostaglandin E receptor 4 [K04261]
  105339782: opioid growth factor receptor [K27951]
  105339808: muscarinic acetylcholine receptor M3 [K04131]
  105339824: lysophosphatidic acid receptor 2 [K04291]
  105339956: neuromedin U receptor 1 [K05052]
  105340222: parathyroid hormone receptor 1 [K04585]
  105340231: vasoactive intestinal peptide receptor 1 [K04589]
  105340342: 5-hydroxytryptamine receptor 4 [K04160]
  105340587: hypocretin (orexin) receptor 2 [K04239]
  105340591: hypocretin (orexin) receptor 2 [K04239]
  105340658: nociceptin receptor [K04216]
  105340840: adrenergic receptor alpha-2B [K04139]
  105340859: histamine receptor H3 [K04151]
  105340891: neuropeptide S receptor [K08376]
  105340910: prostaglandin E receptor 4 [K04261]
  105340911: nicotinic acetylcholine receptor beta-3 [K04814]
  105341057: nicotinic acetylcholine receptor alpha-9 [K04810]
  105341073: thyrotropin-releasing hormone receptor [K04282]
  105341458: growth hormone secretagogue receptor [K04284]
  105341461: nicotinic acetylcholine receptor alpha-6 [K04808]
  105341462: nicotinic acetylcholine receptor beta-3 [K04814]
  105341463: nicotinic acetylcholine receptor alpha-6 [K04808]
  105341465: nicotinic acetylcholine receptor alpha-10 [K04811]
  105341466: nicotinic acetylcholine receptor alpha-6 [K04808]
  105341467: nicotinic acetylcholine receptor alpha-6 [K04808]
  105341481: nicotinic acetylcholine receptor alpha-6 [K04808]
  105341482: nicotinic acetylcholine receptor alpha-10 [K04811]
  105341496: cholecystokinin A receptor [K04194]
  105341584: membrane-associated progesterone receptor component 1 [K17278]
  105341606: growth hormone secretagogue receptor [K04284]
  105341607: growth hormone secretagogue receptor [K04284]
  105341801: gonadotropin-releasing hormone receptor [K04280]
  105341884: 5-hydroxytryptamine receptor 1 [K04153]
  105342094: G protein-coupled receptor 83 [K04210]
  105342154: nociceptin receptor [K04216]
  105342282: 5-hydroxytryptamine receptor 4 [K04160]
  105342568: uncharacterized protein LOC105342568 [K01315; EC 3.4.21.7]
  105342699: glycine receptor alpha-2 [K05194]
  105342767: prostaglandin E receptor 4 [K04261]
  105342823: peptide YY [K05233]
  105342885: trace amine associated receptor [K05051]
  105342902: dopamine receptor D1-like [K04148]
  105343037: nicotinic acetylcholine receptor alpha-10 [K04811]
  105343141: thyrotropin-releasing hormone receptor [K04282]
  105343307: nicotinic acetylcholine receptor alpha-6 [K04808]
  105343337: nicotinic acetylcholine receptor alpha-3 [K04805]
  105343340: nicotinic acetylcholine receptor alpha-6 [K04808]
  105343470: parathyroid hormone receptor 1 [K04585]
  105343471: parathyroid hormone receptor 1 [K04585]
  105343550: uncharacterized protein LOC105343550 [K01315; EC 3.4.21.7]
  105343576: nicotinic acetylcholine receptor alpha-5 [K04807]
  105343614: glycine receptor alpha-3 [K05195]
  105343897: muscarinic acetylcholine receptor [K04134]
  105344141: 5-hydroxytryptamine receptor 1 [K04153]
  105344191: 5-hydroxytryptamine receptor 1 [K04153]
  105344218: gamma-aminobutyric acid receptor subunit beta [K05181]
  105344233: gamma-aminobutyric acid receptor subunit alpha [K05175]
  105344278: G protein-coupled receptor 83 [K04210]
  105344301: galanin receptor 3 [K04232]
  105344540: metabotropic glutamate receptor 6 [K04608]
  105344716: nicotinic acetylcholine receptor alpha-6 [K04808]
  105344757: adrenergic receptor beta-1 [K04141]
  105344805: hypocretin (orexin) receptor 2 [K04239]
  105344806: hypocretin (orexin) receptor 2 [K04239]
  105344807: prostaglandin E receptor 4 [K04261]
  105345060: bombesin receptor subtype-3 [K04170]
  105345068: nicotinic acetylcholine receptor alpha-3 [K04805]
  105345073: nicotinic acetylcholine receptor beta-3 [K04814]
  105345175: 5-hydroxytryptamine receptor 7 [K04163]
  105345459: glycine receptor alpha-2 [K05194]
  105345486: prostaglandin E receptor 4 [K04261]
  105345487: prostaglandin E receptor 4 [K04261]
  105345490: prostaglandin E receptor 4 [K04261]
  105345598: gamma-aminobutyric acid receptor subunit beta [K05181]
  105345684: nicotinic acetylcholine receptor alpha-3 [K04805]
  105345928: gonadotropin-releasing hormone receptor [K04280]
  105345968: prostaglandin E receptor 4 [K04261]
  105346149: cholecystokinin A receptor [K04194]
  105346158: neuropeptide FF receptor 2 [K08375]
  105346244: parathyroid hormone receptor 2 [K04586]
  105346336: galanin receptor 1 [K04230]
  105346541: calcitonin receptor-like [K04577]
  105346611: G protein-coupled receptor 83 [K04210]
  105346980: melatonin receptor type 1A [K04285]
  105347230: glutamate receptor ionotropic, NMDA 2B [K05210]
  105347503: calcitonin receptor-like [K04577]
  105347703: neuropeptide S receptor [K08376]
  105347864: calcitonin receptor [K04576]
  105348009: 5-hydroxytryptamine receptor 1 [K04153]
  105348444: neuropeptide FF receptor 2 [K08375]
  105348481: neuropeptide FF receptor 2 [K08375]
  105348646: corticotropin releasing hormone receptor 1 [K04578]
  105348651: tachykinin receptor 3 [K04224]
  105348775: adrenergic receptor alpha-1B [K04136]
  105348812: hypocretin (orexin) receptor 2 [K04239]
  105349039: nicotinic acetylcholine receptor alpha-1 [K04803]
  105349041: nicotinic acetylcholine receptor alpha-1 [K04803]
  105349110: cholecystokinin A receptor [K04194]
  109617417: thyrotropin-releasing hormone receptor [K04282]
  109617611: prostaglandin E receptor 4 [K04261]
  109617690: adrenergic receptor alpha-2A [K04138]
  109617956: hypocretin (orexin) receptor 2 [K04239]
  109618002: nicotinic acetylcholine receptor beta-3 [K04814]
  109618269: nicotinic acetylcholine receptor alpha-9 [K04810]
  109618332: neuropeptide Y receptor type 1 [K04204]
  109618481: parathyroid hormone receptor 1 [K04585]
  109619349: nicotinic acetylcholine receptor alpha-10 [K04811]
  109619502: prostaglandin E receptor 4 [K04261]
  109619752: galanin receptor 2 [K04231]
  109620328: nicotinic acetylcholine receptor beta-3 [K04814]
  109620519: prostaglandin E receptor 4 [K04261]
  109620758: nicotinic acetylcholine receptor alpha-6 [K04808]
  117680315: galanin receptor 1 [K04230]
  117680325: neuropeptide FF receptor 1 [K04240]
  117680433: nicotinic acetylcholine receptor alpha-6 [K04808]
  117680700: cholecystokinin A receptor [K04194]
  117680732: prostaglandin E receptor 4 [K04261]
  117680736: prostaglandin E receptor 4 [K04261]
  117680778: nicotinic acetylcholine receptor alpha-7 [K04809]
  117680799: cholecystokinin A receptor [K04194]
  117681059: glycine receptor alpha-2 [K05194]
  117681065: nicotinic acetylcholine receptor alpha-3 [K04805]
  117681134: histamine receptor H3 [K04151]
  117681135: histamine receptor H3 [K04151]
  117681192: oxytocin receptor [K04229]
  117681617: nicotinic acetylcholine receptor alpha-3 [K04805]
  117681618: nicotinic acetylcholine receptor alpha-3 [K04805]
  117681845: adrenergic receptor alpha-2A [K04138]
  117682859: adrenergic receptor alpha-2A [K04138]
  117683115: glycine receptor alpha-2 [K05194]
  117683156: nicotinic acetylcholine receptor alpha-7 [K04809]
  117683432: nicotinic acetylcholine receptor alpha-7 [K04809]
  117683584: neuropeptide FF receptor 2 [K08375]
  117683728: neuropeptide FF receptor 1 [K04240]
  117684153: calcitonin receptor [K04576]
  117684310: melatonin receptor type 1A [K04285]
  117684693: trypsin-3-like [K01312; EC 3.4.21.4]
  117684942: coagulation factor II (thrombin) receptor-like 1 [K04234]
  117686736: nicotinic acetylcholine receptor alpha-6 [K04808]
  117686737: nicotinic acetylcholine receptor alpha-9 [K04810]
  117687129: nicotinic acetylcholine receptor alpha-6 [K04808]
  117687803: cholecystokinin A receptor [K04194]
  117688398: gonadotropin-releasing hormone receptor [K04280]
  117689064: cholecystokinin A receptor [K04194]
  117689065: cholecystokinin A receptor [K04194]
  117690069: nicotinic acetylcholine receptor alpha-6 [K04808]
  117690075: nicotinic acetylcholine receptor beta-3 [K04814]
  117690084: 5-hydroxytryptamine receptor 4 [K04160]
  117690417: nicotinic acetylcholine receptor alpha-6 [K04808]
  117690476: neuropeptide Y receptor type 2 [K04205]
  117691264: cholecystokinin A receptor [K04194]
  117691380: adrenergic receptor alpha-2A [K04138]
  117691790: neuropeptide FF receptor 2 [K08375]
  117691908: nicotinic acetylcholine receptor alpha-9 [K04810]
  117691967: cholecystokinin A receptor [K04194]
  117692512: nicotinic acetylcholine receptor alpha-7 [K04809]
  117692554: histamine receptor H3 [K04151]
  117692571: melanin-concentrating hormone receptor 1 [K04320]
  117692594: gamma-aminobutyric acid receptor subunit beta [K05181]
  117693076: melatonin receptor type 1A [K04285]
  117693106: nicotinic acetylcholine receptor alpha-5 [K04807]
  117693107: nicotinic acetylcholine receptor alpha-6 [K04808]
  117693167: nicotinic acetylcholine receptor beta-3 [K04814]
  136269464: cholecystokinin A receptor [K04194]
  136269467: hypocretin (orexin) receptor 2 [K04239]
  136269486: nicotinic acetylcholine receptor alpha-6 [K04808]
  136269595: gamma-aminobutyric acid receptor subunit alpha [K05175]
  136269849: melatonin receptor type 1A [K04285]
  136269915: uncharacterized protein [K01315; EC 3.4.21.7]
  136269988: calcitonin receptor [K04576]
  136270035: neuropeptide Y receptor type 4 [K04206]
  136270045: prostaglandin E receptor 4 [K04261]
  136270152: nicotinic acetylcholine receptor alpha-5 [K04807]
  136270198: calcitonin receptor [K04576]
  136270248: nicotinic acetylcholine receptor alpha-5 [K04807]
  136270303: coagulation factor II (thrombin) receptor-like 1 [K04234]
  136270324: muscarinic acetylcholine receptor [K04134]
  136270685: nicotinic acetylcholine receptor alpha-6 [K04808]
  136270898: nicotinic acetylcholine receptor alpha-6 [K04808]
  136271066: nicotinic acetylcholine receptor alpha-6 [K04808]
  136271299: gonadotropin-releasing hormone receptor [K04280]
  136271527: melatonin receptor type 1A [K04285]
  136271613: cholecystokinin A receptor [K04194]
  136271956: cholecystokinin A receptor [K04194]
  136272443: cholecystokinin A receptor [K04194]
  136272478: nicotinic acetylcholine receptor alpha-7 [K04809]
  136272516: nicotinic acetylcholine receptor beta-3 [K04814]
  136272768: nicotinic acetylcholine receptor alpha-3 [K04805]
  136273060: cholecystokinin A receptor [K04194]
  136273061: cholecystokinin A receptor [K04194]
  136273062: cholecystokinin A receptor [K04194]
  136273283: hypocretin (orexin) receptor 2 [K04239]
  136273372: neuropeptide FF receptor 1 [K04240]
  136273386: prostaglandin E receptor 4 [K04261]
  136273428: nicotinic acetylcholine receptor alpha-6 [K04808]
  136273840: neuropeptide FF receptor 2 [K08375]
  136274007: nicotinic acetylcholine receptor alpha-6 [K04808]
  136274090: melanin-concentrating hormone receptor 1 [K04320]
  136274288: nicotinic acetylcholine receptor alpha-7 [K04809]
  136274411: nicotinic acetylcholine receptor alpha-6 [K04808]
  136274728: neuropeptide Y receptor type 4 [K04206]
  136274730: neuropeptide S receptor [K08376]
  136274731: neuropeptide S receptor [K08376]
  136275325: muscarinic acetylcholine receptor [K04134]
  136275334: nicotinic acetylcholine receptor alpha-6 [K04808]
  136275450: nicotinic acetylcholine receptor alpha-6 [K04808]
  136275515: nicotinic acetylcholine receptor alpha-7 [K04809]
  136275579: hypocretin (orexin) receptor 2 [K04239]
  136275847: nicotinic acetylcholine receptor alpha-6 [K04808]
  136276199: cholecystokinin A receptor [K04194]
  136276504: neuropeptide Y receptor type 2 [K04205]

## Compounds on the reference map, across all species
ATP; ADP; UDP; L-Glutamate; Glycine; L-Aspartate; UTP; beta-Alanine; Adenosine; Taurine; 4-Aminobutanoate; Histamine; Tryptamine; Progesterone; Tyramine; L-Cysteate; L-Noradrenaline; Prostaglandin E2; Prostaglandin F2alpha; 1-Acyl-sn-glycerol 3-phosphate; Prostaglandin D2; Cortisol; Serotonin; L-Adrenaline; Sphinganine 1-phosphate; Prostaglandin I2; Morphine; Melatonin; Thyroxine; Acetylcholine; Leukotriene B4; Leukotriene C4; Thromboxane A2; Triiodothyronine; Dopamine; Octopamine; 2-Acetyl-1-alkyl-sn-glycero-3-phosphocholine; Porphyrin; Leukotriene D4; Leukotriene E4; Sphingosine 1-phosphate; Lipoxin A4; Calcitonin; Anandamide; N-Acetylaspartylglutamate; N-Arachidonyldopamine; N-Oleoyldopamine; 2-Arachidonoylglycerol; Endomorphin-1; Endomorphin-2; Bombesin; L-Homocysteic acid; Palmitoylethanolamide
